Tricarboxylic acid cycle in Nitrosomonas aestuarii

Class: Carbohydrate metabolism. Proteins placed by automatic annotation (unreviewed entries).

Sub-pathway: isocitrate from oxaloacetate
Step 1 of 2: citrate synthase (unknown stereospecificity) (EC 2.3.3.16); citrate (Si)-synthase (EC 2.3.3.1). Genes: SAMN05216302_10337 (A0A1I4F5X2)
  oxaloacetate + acetyl-CoA + H2O = citrate + CoA + H(+) [RHEA:16845]
Step 2 of 2: aconitate hydratase (EC 4.2.1.3). Genes: SAMN05216302_1003122 (A0A1I3YBD1)
  citrate = D-threo-isocitrate [RHEA:10336]

Sub-pathway: succinate from succinyl-CoA (ligase route)
Step 1 of 1: succinate--CoA ligase (ADP-forming) (EC 6.2.1.5); succinate--CoA ligase (GDP-forming) (EC 6.2.1.4). Genes: sucC (SAMN05216302_1001149, A0A1I3X6T2), sucD (SAMN05216302_1001150, A0A1I3X7W6), sucD (SAMN05216302_1002133, A0A1I3XXK6), sucC (SAMN05216302_1002132, A0A1I3XYZ5)
  succinate + ATP + CoA = succinyl-CoA + ADP + phosphate [RHEA:17661]
  GTP + succinate + CoA = succinyl-CoA + GDP + phosphate [RHEA:22120]

Sub-pathway: fumarate from succinate (eukaryal route)
Step 1 of 1: succinate dehydrogenase (EC 1.3.5.1). Genes: SAMN05216302_100712 (A0A1I3ZS58)
  a quinone + succinate = fumarate + a quinol [RHEA:40523]

Sub-pathway: (S)-malate from fumarate
Step 1 of 1: fumarate hydratase (EC 4.2.1.2). Genes: fumC (SAMN05216302_10025, A0A1I3XNN3)
  (S)-malate = fumarate + H2O [RHEA:12460]

Not placed at a step:
Other members. Genes: SAMN05216302_100711 (A0A1I3ZRR6)
